# Cell wall organisation > lignin > monolignol biosynthesis

Organism: Daucus carota
Source: MapMan bin assignment (PLAZA 5.0)

Cell wall organisation > lignin > monolignol biosynthesis > hydroxycinnamoyl-CoA:quinate/shikimate O-hydroxycinnamoyltransferase (HCT) (5):
DCAR_016310, DCAR_016311, DCAR_017914, DCAR_019404, DCAR_025550

Cell wall organisation > lignin > monolignol biosynthesis > Cyt-P450 hydroxylase electron supply (3):
- DCAR_014700
- DCAR_020124
- DCAR_017970

Cell wall organisation > lignin > monolignol biosynthesis > p-coumaroyl shikimate/quinate 3'-hydroxylase (C3'H) (2):
DCAR_007257, DCAR_020601

Cell wall organisation > lignin > monolignol biosynthesis > caffeoyl shikimate esterase (CSE) (3):
DCAR_016250, DCAR_021325, DCAR_025466

Cell wall organisation > lignin > monolignol biosynthesis > caffeoyl-CoA 3-O-methyltransferase (CCoA-OMT) (8):
- DCAR_012003
- DCAR_029073
- DCAR_030286
- DCAR_016701
- DCAR_001630
- DCAR_012004
- DCAR_030287
- DCAR_018953

Cell wall organisation > lignin > monolignol biosynthesis > cinnamoyl-CoA reductase (CCR) (4):
- DCAR_009757
- DCAR_009759
- DCAR_009760
- DCAR_021267

Cell wall organisation > lignin > monolignol biosynthesis > ferulate 5-hydroxylase (F5H) (3):
- DCAR_017335
- DCAR_021490
- DCAR_025987

Cell wall organisation > lignin > monolignol biosynthesis > caffeic acid O-methyltransferase (COMT) (1):
DCAR_010571

Cell wall organisation > lignin > monolignol biosynthesis > cinnamyl-alcohol dehydrogenase (2):
DCAR_021986, DCAR_001644

Cell wall organisation > lignin > monolignol biosynthesis > Cyt-P450 hydroxylase scaffold protein (MSBP) (5):
DCAR_003016, DCAR_009352, DCAR_009833, DCAR_020243, DCAR_020633

Identifier: 21.6.1
Parent bin: Cell wall organisation > lignin
Child terms with annotated genes: Cell wall organisation > lignin > monolignol biosynthesis > hydroxycinnamoyl-CoA:quinate/shikimate O-hydroxycinnamoyltransferase (HCT) (5); Cell wall organisation > lignin > monolignol biosynthesis > Cyt-P450 hydroxylase electron supply (3); Cell wall organisation > lignin > monolignol biosynthesis > p-coumaroyl shikimate/quinate 3'-hydroxylase (C3'H) (2); Cell wall organisation > lignin > monolignol biosynthesis > caffeoyl shikimate esterase (CSE) (3); Cell wall organisation > lignin > monolignol biosynthesis > caffeoyl-CoA 3-O-methyltransferase (CCoA-OMT) (8); Cell wall organisation > lignin > monolignol biosynthesis > cinnamoyl-CoA reductase (CCR) (4); Cell wall organisation > lignin > monolignol biosynthesis > ferulate 5-hydroxylase (F5H) (3); Cell wall organisation > lignin > monolignol biosynthesis > caffeic acid O-methyltransferase (COMT) (1); Cell wall organisation > lignin > monolignol biosynthesis > cinnamyl-alcohol dehydrogenase (2); Cell wall organisation > lignin > monolignol biosynthesis > Cyt-P450 hydroxylase scaffold protein (MSBP) (5)
